A KEGG organism pathway
Organism: Coregonus clupeaformis (lake whitefish) (Eukaryotes > Animals > Fishes > other Teleostei)
Derived from the reference map by orthology, which does not show that the pathway is active here.

## Genes
121530678: E3 ubiquitin-protein ligase synoviolin [K10601; EC 2.3.2.27]
ppil2 (121530744): RING-type E3 ubiquitin-protein ligase PPIL2 [K10598; EC 5.2.1.8]
pias2 (121530749): E3 SUMO-protein ligase PIAS2 isoform X1 [K16063; EC 2.3.2.-]
121530757: ubiquitin-conjugating enzyme E2 L3 [K04552; EC 2.3.2.23]
anapc16 (121530809): anaphase-promoting complex subunit 16 [K25229]
uba1 (121530825): ubiquitin-like modifier-activating enzyme 1 [K03178; EC 6.2.1.45]
121530902: ubiquitin-conjugating enzyme E2 D [K06689; EC 2.3.2.23]
121531457: E3 SUMO-protein ligase PIAS1 [K04706; EC 2.3.2.-]
121531572: ubiquitin-conjugating enzyme E2 Q [K10582; EC 2.3.2.23]
121531767: de-etiolated-1 [K10571]
121531775: ubiquitin-like 1-activating enzyme E1 B [K10685; EC 6.2.1.45]
121531803: NEDD4-like E3 ubiquitin-protein ligase WWP2 [K05630; EC 2.3.2.26]
siah1 (121531842): E3 ubiquitin-protein ligase Siah1 isoform X1 [K04506; EC 2.3.2.27]
121532178: ubiquitin-conjugating enzyme E2 H [K10576; EC 2.3.2.23]
121532253: ubiquitin-conjugating enzyme E2 N [K10580; EC 2.3.2.23]
121532478: ubiquitin-conjugating enzyme E2 D [K06689; EC 2.3.2.23]
121532526: pre-mRNA-processing factor 19 [K10599; EC 2.3.2.27]
121532634: ubiquitin-conjugating enzyme (huntingtin interacting protein 2) [K04649; EC 2.3.2.23]
121532713: F-box and WD-40 domain protein 1/11 [K03362]
anapc4 (121533312): anaphase-promoting complex subunit 4 isoform X1 [K03351]
121533389: cell division cycle 20-like protein 1, cofactor of APC complex [K03364]
121533498: ubiquitin-conjugating enzyme E2 R [K02207; EC 2.3.2.23]
pias4a (121533525): E3 SUMO-protein ligase PIAS4-A isoform X1 [K16065; EC 2.3.2.27]
121533579: ubiquitin-conjugating enzyme E2 D [K06689; EC 2.3.2.23]
121533665: ubiquitin-large subunit ribosomal protein L40e [K02927]
anapc11 (121534006): anaphase-promoting complex subunit 11 [K03358]
ube2o (121534017): ubiquitin-conjugating enzyme E2 O [K10581; EC 2.3.2.24]
121534182: ubiquitin-protein ligase E3 A [K10587; EC 2.3.2.26]
aire (121534788): autoimmune regulator [K10603]
121534853: DNA damage-binding protein 1 [K10610]
121535063: ubiquitin-large subunit ribosomal protein L40e [K02927]
cul4b (121535136): cullin-4B [K10609]
121535211: E3 ubiquitin-protein ligase RFWD2 [K10143; EC 2.3.2.27]
cul1a (121535270): cullin-1a [K03347]
121535452: cullin 3 [K03869]
121535493: cell division cycle 20-like protein 1, cofactor of APC complex [K03364]
pias4b (121535509): E3 SUMO-protein ligase PIAS4b isoform X1 [K16065; EC 2.3.2.27]
121535515: ubiquitin-conjugating enzyme E2 R [K02207; EC 2.3.2.23]
fzr1b (121535581): fizzy-related protein homolog [K03364]
121535774: pre-mRNA-processing factor 19 [K10599; EC 2.3.2.27]
121535969: midline 1 [K08285; EC 2.3.2.27]
121535981: E3 ubiquitin-protein ligase HERC3 [K10614; EC 2.3.2.26]
121536068: ubiquitin-protein ligase E3 A [K10587; EC 2.3.2.26]
121536461: midline 1 [K08285; EC 2.3.2.27]
xiap (121536486): E3 ubiquitin-protein ligase XIAP [K04725; EC 2.3.2.27]
121536496: ubiquitin-conjugating enzyme E2 A [K10573; EC 2.3.2.23]
121536616: anaphase-promoting complex subunit 6 [K03353]
121536689: ubiquitin-conjugating enzyme E2 F [K10687; EC 2.3.2.34]
si:rp71-68n21.9 (121536884): kelch-like protein 9 [K10447]
121536978: ubiquitin-conjugating enzyme E2 E [K20217; EC 2.3.2.23]
121537222: ubiquitin-conjugating enzyme E2 A [K10573; EC 2.3.2.23]
121537559: baculoviral IAP repeat-containing protein 7/8 [K16061]
cul5b (121537768): cullin-5 isoform X1 [K10612]
121537875: E3 ubiquitin-protein ligase HUWE1 [K10592; EC 2.3.2.26]
ube4b (121538387): ubiquitin conjugation factor E4 B isoform X2 [K10597; EC 2.3.2.27]
121538457: E3 ubiquitin-protein ligase Itchy isoform X1 [K05632; EC 2.3.2.26]
121538490: NEDD8-activating enzyme E1 [K10686; EC 6.2.1.64]
121538596: E3 ubiquitin-protein ligase synoviolin [K10601; EC 2.3.2.27]
121539527: E3 ubiquitin-protein ligase XIAP [K04725; EC 2.3.2.27]
ube2d2 (121539835): ubiquitin-conjugating enzyme E2 D2 [K06689; EC 2.3.2.23]
ddb2 (121540101): DNA damage-binding protein 2 isoform X1 [K10140]
121540288: ubiquitin-conjugating enzyme E2 A [K10573; EC 2.3.2.23]
121540333: ubiquitin-conjugating enzyme E2 R [K02207; EC 2.3.2.23]
121540360: E3 SUMO-protein ligase PIAS4 [K16065; EC 2.3.2.27]
121540387: cullin 4 [K10609]
121540776: DNA damage-binding protein 2 [K10140]
pias1b (121540782): E3 SUMO-protein ligase PIAS1 [K04706; EC 2.3.2.-]
121540784: ubiquitin-conjugating enzyme E2 Q [K10582; EC 2.3.2.23]
121540889: E3 ubiquitin-protein ligase NEDD4-like [K10591; EC 2.3.2.26]
121541398: mitogen-activated protein kinase kinase kinase 1-like isoform X1 [K04416; EC 2.7.11.25]
121541510: ubiquitin B/C [K08770]
cdc26 (121541571): anaphase-promoting complex subunit CDC26 [K03359]
121541618: ubiquitin-conjugating enzyme E2 G1 [K10575; EC 2.3.2.23]
121541686: tripartite motif-containing protein 32 [K10607; EC 2.3.2.27]
121541879: kelch-like protein 9/13 [K10447]
cdc23 (121541952): cell division cycle protein 23 homolog [K03355]
121542082: ubiquitin-conjugating enzyme E2 D [K06689; EC 2.3.2.23]
121542924: ubiquitin-conjugating enzyme E2 S [K10583; EC 2.3.2.23]
121543381: ubiquitin-conjugating enzyme E2 H [K10576; EC 2.3.2.23]
121543418: ubiquitin-conjugating enzyme E2 D [K06689; EC 2.3.2.23]
121543474: ubiquitin-conjugating enzyme E2 N [K10580; EC 2.3.2.23]
121543515: ubiquitin-conjugating enzyme (huntingtin interacting protein 2) [K04649; EC 2.3.2.23]
121543590: F-box and WD-40 domain protein 1/11 [K03362]
121543619: ubiquitin-conjugating enzyme E2 N [K10580; EC 2.3.2.23]
121543750: E3 ubiquitin-protein ligase NHLRC1 [K10602; EC 2.3.2.27]
121544518: ubiquitin-conjugating enzyme E2 D [K06689; EC 2.3.2.23]
121545217: de-etiolated-1 [K10571]
121545593: E3 ubiquitin-protein ligase Itchy-like isoform X1 [K05632; EC 2.3.2.26]
121545638: NEDD8-activating enzyme E1 [K10686; EC 6.2.1.64]
121545880: E3 ubiquitin-protein ligase HUWE1 [K10592; EC 2.3.2.26]
121546010: ubiquitin conjugation factor E4 B [K10597; EC 2.3.2.27]
traf6 (121546400): TNF receptor-associated factor 6 [K03175; EC 2.3.2.27]
121546416: ubiquitin-conjugating enzyme E2 D [K06689; EC 2.3.2.23]
121546525: baculoviral IAP repeat-containing protein 7/8 [K16061]
121546680: pre-mRNA-processing factor 19 [K10599; EC 2.3.2.27]
121547203: E3 ubiquitin-protein ligase CHIP [K09561; EC 2.3.2.27]
121547220: ubiquitin-conjugating enzyme E2 I [K10577]
121548029: suppressor of cytokine signaling 3 [K04696]
121548293: E3 ubiquitin-protein ligase NEDD4-like isoform X1 [K10591; EC 2.3.2.26]
121549027: ubiquitin-conjugating enzyme E2 J1 [K10578; EC 2.3.2.23]
cul1b (121549775): cullin-1b [K03347]
121549935: NEDD4-like E3 ubiquitin-protein ligase WWP1 isoform X1 [K05633; EC 2.3.2.26]
121549960: cullin 2 [K03870]
121549994: ubiquitin-protein ligase E3 C [K10589; EC 2.3.2.26]
121550064: ubiquitin-conjugating enzyme E2 H [K10576; EC 2.3.2.23]
121550179: tripartite motif-containing protein 37 [K10608; EC 2.3.2.27]
121550215: anaphase-promoting complex subunit 5 [K03352]
rchy1 (121550236): RING finger and CHY zinc finger domain-containing protein 1 [K10144; EC 2.3.2.27]
121550247: anaphase-promoting complex subunit 3 [K03350]
121550299: ubiquitin-conjugating enzyme E2 R [K02207; EC 2.3.2.23]
121550379: ubiquitin-conjugating enzyme E2 G1 [K10575; EC 2.3.2.23]
121550438: ubiquitin-conjugating enzyme E2 I [K10577]
121550528: ubiquitin-protein ligase E3 B [K10588; EC 2.3.2.26]
121550698: ubiquitin-conjugating enzyme E2 I [K10577]
anapc7 (121550723): anaphase-promoting complex subunit 7 [K03354]
121550817: E3 ubiquitin-protein ligase MGRN1 [K10604; EC 2.3.2.27]
121550913: E3 ubiquitin-protein ligase CBL isoform X1 [K04707; EC 2.3.2.27]
121550972: E3 ubiquitin-protein ligase RBX1 [K03868; EC 2.3.2.32]
121551031: anaphase-promoting complex subunit 6 [K03353]
121551066: E3 ubiquitin-protein ligase SMURF2 [K04678; EC 2.3.2.26]
121551199: suppressor of cytokine signaling 3 [K04696]
121551587: E3 ubiquitin-protein ligase CHIP-like [K09561; EC 2.3.2.27]
121552188: ubiquitin-conjugating enzyme E2 J1 [K10578; EC 2.3.2.23]
121553068: midline 1 [K08285; EC 2.3.2.27]
birc6 (121553180): LOW QUALITY PROTEIN: baculoviral IAP repeat-containing protein 6 [K10586; EC 2.3.2.23]
herc4 (121553211): probable E3 ubiquitin-protein ligase HERC4 [K10615; EC 2.3.2.26]
prkn (121553251): E3 ubiquitin-protein ligase parkin [K04556; EC 2.3.2.31]
121553475: ubiquitin-small subunit ribosomal protein S27Ae [K02977]
fancl (121553521): E3 ubiquitin-protein ligase FANCL isoform X1 [K10606; EC 2.3.2.27]
121553561: ubiquitin-conjugating enzyme E2 D [K06689; EC 2.3.2.23]
121553643: ubiquitin-conjugating enzyme E2 D [K06689; EC 2.3.2.23]
121553870: LOW QUALITY PROTEIN: E3 ubiquitin-protein ligase Mdm2-like [K06643; EC 2.3.2.27]
keap1b (121554009): kelch-like ECH-associated protein 1B [K10456]
121554494: F-box/WD repeat-containing protein 7 isoform X1 [K10260]
anapc10 (121554628): anaphase-promoting complex subunit 10 [K03357]
121554963: ubiquitin-conjugating enzyme E2 F [K10687; EC 2.3.2.34]
ube2g2 (121554967): ubiquitin-conjugating enzyme E2 G2 [K04555; EC 2.3.2.23]
121555056: ubiquitin-conjugating enzyme E2 E [K20217; EC 2.3.2.23]
121555304: ubiquitin-conjugating enzyme E2 W [K10688; EC 2.3.2.23, 2.3.2.25]
121555308: elongin-C [K03872]
121555414: E3 ubiquitin-protein ligase Mdm2-like [K06643; EC 2.3.2.27]
121555424: von Hippel-Lindau disease tumor supressor [K03871]
121555472: ubiquitin-activating enzyme E1 [K03178; EC 6.2.1.45]
121556475: ubiquitin-conjugating enzyme E2 S [K10583; EC 2.3.2.23]
121556791: cullin 4 [K10609]
121556918: E3 ubiquitin-protein ligase NHLRC1 [K10602; EC 2.3.2.27]
121557107: breast cancer type 1 susceptibility protein [K10605; EC 2.3.2.27]
121557208: suppressor of cytokine signaling 1 [K04694]
121558449: baculoviral IAP repeat-containing protein 2/3 [K16060]
121558519: E3 ubiquitin-protein ligase HERC3 [K10614; EC 2.3.2.26]
121559174: E3 ubiquitin-protein ligase Mdm2 isoform X1 [K06643; EC 2.3.2.27]
121559716: baculoviral IAP repeat-containing protein 2/3 [K16060]
121559813: E3 ubiquitin-protein ligase Mdm2-like [K06643; EC 2.3.2.27]
keap1a (121560171): kelch-like ECH-associated protein 1A isoform X1 [K10456]
fbxw7 (121560275): F-box/WD repeat-containing protein 7 isoform X1 [K10260]
121560717: ubiquitin conjugation factor E4 A [K10596; EC 2.3.2.27]
121560841: E3 ubiquitin-protein ligase CBL-like [K04707; EC 2.3.2.27]
121561241: E3 ubiquitin-protein ligase Mdm2-like [K06643; EC 2.3.2.27]
cul3b (121561274): cullin-3b [K03869]
121561558: ubiquitin-conjugating enzyme E2 E [K20217; EC 2.3.2.23]
121561559: ubiquitin-conjugating enzyme E2 E [K20217; EC 2.3.2.23]
121561981: ubiquitin-conjugating enzyme E2 E [K20217; EC 2.3.2.23]
ube2kb (121562670): ubiquitin-conjugating enzyme E2Kb (UBC1 homolog, yeast) [K04649; EC 2.3.2.23]
121563450: ubiquitin-conjugating enzyme E2 E [K20217; EC 2.3.2.23]
sae1 (121564245): SUMO-activating enzyme subunit 1 [K10684; EC 6.2.1.45]
121564406: E3 ubiquitin-protein ligase TRIP12 [K10590; EC 2.3.2.26]
rnf7 (121564635): RING-box protein 2 [K10611]
121567309: E3 ubiquitin-protein ligase CHIP [K09561; EC 2.3.2.27]
121567327: cullin 3 [K03869]
121567354: E3 ubiquitin-protein ligase CBL-like [K04707; EC 2.3.2.27]
121567357: ubiquitin conjugation factor E4 A [K10596; EC 2.3.2.27]
121567549: RING-box protein 2 [K10611]
121567553: E3 ubiquitin-protein ligase TRIP12 [K10590; EC 2.3.2.26]
ube2ib (121567648): SUMO-conjugating enzyme UBC9-A [K10577]
121567818: anaphase-promoting complex subunit 15 [K25228]
121567876: cullin 5 [K10612]
121567977: suppressor of cytokine signaling 3 [K04696]
121568702: suppressor of cytokine signaling 3 [K04696]
elob (121568946): elongin-B [K03873]
121568980: E3 ubiquitin-protein ligase SMURF2 [K04678; EC 2.3.2.26]
121569034: E3 ubiquitin-protein ligase RBX1 [K03868; EC 2.3.2.32]
121569103: E3 ubiquitin-protein ligase MGRN1 [K10604; EC 2.3.2.27]
121569117: ubiquitin-conjugating enzyme E2 I [K10577]
121569462: ubiquitin-conjugating enzyme E2 Z [K10585; EC 2.3.2.23]
121569483: ubiquitin-conjugating enzyme E2 M [K10579; EC 2.3.2.34]
121569641: ubiquitin-conjugating enzyme E2 M [K10579; EC 2.3.2.34]
121569663: ubiquitin-conjugating enzyme E2 Z [K10585; EC 2.3.2.23]
121569717: anaphase-promoting complex subunit 3 [K03350]
121569724: ubiquitin-conjugating enzyme E2 I [K10577]
121569847: ubiquitin-protein ligase E3 C [K10589; EC 2.3.2.26]
ube2wb (121569964): probable ubiquitin-conjugating enzyme E2 W-B isoform X1 [K10688; EC 2.3.2.23, 2.3.2.25]
121570006: cullin 2 [K03870]
121570187: baculoviral IAP repeat-containing protein 6 (apollon) [K10586; EC 2.3.2.23]
121571063: F-box/WD repeat-containing protein 7-like [K10260]
121571434: E3 SUMO-protein ligase PIAS1 [K04706; EC 2.3.2.-]
121571626: ubiquitin-conjugating enzyme E2 A [K10573; EC 2.3.2.23]
121571684: kelch-like protein 9/13 [K10447]
121571755: ubiquitin-small subunit ribosomal protein S27Ae [K02977]
121571865: anaphase-promoting complex subunit 1 [K03348]
121571886: ubiquitin-conjugating enzyme E2 Q [K10582; EC 2.3.2.23]
121571923: ubiquitin-conjugating enzyme E2 E [K20217; EC 2.3.2.23]
121573290: DNA damage-binding protein 1 [K10610]
nedd4l (121573413): E3 ubiquitin-protein ligase NEDD4-like isoform X1 [K13305; EC 2.3.2.26]
fbxw11b (121573776): F-box and WD repeat domain-containing 11-B [K03362]
121573859: F-box and leucine-rich repeat protein 1 (S-phase kinase-associated protein 2) [K03875]
121573884: ubiquitin-conjugating enzyme E2 L3 [K04552; EC 2.3.2.23]
anapc13 (121573935): anaphase-promoting complex subunit 13 [K12456]
121574005: S-phase kinase-associated protein 1 [K03094]
ube2g1a (121574082): ubiquitin-conjugating enzyme E2 G1a [K10575; EC 2.3.2.23]
121574428: ubiquitin-conjugating enzyme E2 B [K10574; EC 2.3.2.23]
121574509: E3 ubiquitin-protein ligase HERC1 [K10594; EC 2.3.2.26]
121574698: ubiquitin-conjugating enzyme E2 J2 [K04554; EC 2.3.2.23]
uba7 (121574881): ubiquitin-like modifier-activating enzyme 1 isoform X1 [K03178; EC 6.2.1.45]
121575505: ubiquitin-conjugating enzyme E2 R [K02207; EC 2.3.2.23]
121575574: E3 ubiquitin-protein ligase Itchy isoform X1 [K05632; EC 2.3.2.26]
vhl (121575928): von Hippel-Lindau disease tumor suppressor [K03871]
121576030: ubiquitin-conjugating enzyme E2 C [K06688; EC 2.3.2.23]
121576376: ubiquitin-conjugating enzyme E2 H [K10576; EC 2.3.2.23]
121576413: ubiquitin-protein ligase E3 A [K10587; EC 2.3.2.26]
121576670: E3 ubiquitin-protein ligase SIAH1 [K04506; EC 2.3.2.27]
wwp2 (121576712): NEDD4-like E3 ubiquitin-protein ligase WWP2 isoform X1 [K05630; EC 2.3.2.26]
121576736: ubiquitin-like 1-activating enzyme E1 B [K10685; EC 6.2.1.45]
121576744: de-etiolated-1 [K10571]
121576998: ubiquitin-conjugating enzyme E2 N [K10580; EC 2.3.2.23]
fbxo2 (121577684): F-box only protein 2 [K10099]
121577895: ubiquitin-conjugating enzyme E2 J2 [K04554; EC 2.3.2.23]
ube2c (121577972): ubiquitin-conjugating enzyme E2 C [K06688; EC 2.3.2.23]
121577985: E3 ubiquitin-protein ligase Itchy isoform X1 [K05632; EC 2.3.2.26]
121578052: ubiquitin-conjugating enzyme E2 R [K02207; EC 2.3.2.23]
121578473: NEDD8-activating enzyme E1 [K10686; EC 6.2.1.64]
rhobtb1 (121578492): rho-related BTB domain-containing protein 1 isoform X1 [K07868]
121579150: ubiquitin-conjugating enzyme E2 G1 [K10575; EC 2.3.2.23]
121579236: S-phase kinase-associated protein 1 [K03094]
121579238: ubiquitin-conjugating enzyme E2 B [K10574; EC 2.3.2.23]
121579312: ubiquitin-activating enzyme E1-like protein 2 [K10699; EC 6.2.1.45]
121579371: E3 ubiquitin-protein ligase CBL-like [K04707; EC 2.3.2.27]
121579388: tripartite motif-containing protein 37 [K10608; EC 2.3.2.27]
121579517: kelch-like protein 9/13 [K10447]
121579588: anaphase-promoting complex subunit 8 [K03355]
121579594: ubiquitin-conjugating enzyme E2 D [K06689; EC 2.3.2.23]
cblb (121579738): E3 ubiquitin-protein ligase CBL-B-B [K22517; EC 2.3.2.27]
121579887: F-box and WD-40 domain protein 1/11 [K03362]
121580194: anaphase-promoting complex subunit 13 [K12456]
121580667: ubiquitin-conjugating enzyme E2 U [K10584; EC 2.3.2.23]
121580773: ubiquitin-large subunit ribosomal protein L40e [K02927]
121580912: E3 ubiquitin-protein ligase RFWD2 [K10143; EC 2.3.2.27]
121580962: cullin 1 [K03347]
121580972: cell division cycle 20, cofactor of APC complex [K03363]
121581191: ubiquitin-conjugating enzyme E2 R [K02207; EC 2.3.2.23]
121581203: cell division cycle 20-like protein 1, cofactor of APC complex [K03364]
121581296: cullin 3 [K03869]
ercc8 (121581855): DNA excision repair protein ERCC-8 [K10570]
121581892: U-box domain-containing protein 5 [K10600; EC 2.3.2.27]
map3k1 (121581971): mitogen-activated protein kinase kinase kinase 1 isoform X1 [K04416; EC 2.7.11.25]
121582186: F-box and leucine-rich repeat protein 1 (S-phase kinase-associated protein 2) [K03875]
121582227: ubiquitin-conjugating enzyme E2 L3 [K04552; EC 2.3.2.23]
121582271: ubiquitin-conjugating enzyme E2 Q [K10582; EC 2.3.2.23]
121582282: ubiquitin-conjugating enzyme E2 Q [K10582; EC 2.3.2.23]
121582488: tripartite motif-containing protein 32 [K10607; EC 2.3.2.27]
anapc2 (121582529): anaphase-promoting complex subunit 2 [K03349]
121582578: ubiquitin-conjugating enzyme E2 G1 [K10575; EC 2.3.2.23]
121582686: ubiquitin B [K04551]
121582732: E3 ubiquitin-protein ligase NEDD4-like isoform X1 [K13305; EC 2.3.2.26]
121583248: ubiquitin-conjugating enzyme E2 D [K06689; EC 2.3.2.23]
herc1 (121583601): LOW QUALITY PROTEIN: probable E3 ubiquitin-protein ligase HERC1 [K10594; EC 2.3.2.26]
121583952: ubiquitin-conjugating enzyme E2 G1 [K10575; EC 2.3.2.23]
smurf1 (121584320): E3 ubiquitin-protein ligase SMURF1 isoform X1 [K04678; EC 2.3.2.26]
121584432: Rho-related BTB domain-containing protein 1/2 [K07868]
ube2l3b (121584458): ubiquitin-conjugating enzyme E2 L3b [K04552; EC 2.3.2.23]
121584471: E3 SUMO-protein ligase PIAS2 [K16063; EC 2.3.2.-]
121584525: ubiquitin-protein ligase E3 B [K10588; EC 2.3.2.26]
121584553: ubiquitin-conjugating enzyme E2 R [K02207; EC 2.3.2.23]
121584734: anaphase-promoting complex subunit 7 [K03354]
121584822: Rho-related BTB domain-containing protein 1/2 [K07868]
121584850: ubiquitin-conjugating enzyme E2 D [K06689; EC 2.3.2.23]
121585113: U-box domain-containing protein 5 [K10600; EC 2.3.2.27]
fbxo4 (121585133): F-box only protein 4 [K10291]
fbxw8 (121585220): F-box/WD repeat-containing protein 8 [K10264]
121586042: E3 ubiquitin-protein ligase EDD1 [K10593; EC 2.3.2.26]
cblc (121586159): E3 ubiquitin-protein ligase CBL-C isoform X1 [K22518; EC 2.3.2.27]
ubr5 (121586204): E3 ubiquitin-protein ligase UBR5 isoform X16 [K10593; EC 2.3.2.26]
121586552: ubiquitin-conjugating enzyme E2 E [K20217; EC 2.3.2.23]
121586554: ubiquitin-conjugating enzyme E2 E [K20217; EC 2.3.2.23]
ube2ql1 (121586590): uncharacterized protein ube2ql1 isoform X1 [K10582; EC 2.3.2.23]
121587346: Rho-related BTB domain-containing protein 1/2 [K07868]
121587520: Rho-related BTB domain-containing protein 1/2 [K07868]
123480955: ubiquitin-conjugating enzyme E2 D [K06689; EC 2.3.2.23]
123481193: cullin 5 [K10612]
123481296: E3 ubiquitin-protein ligase CHIP-like isoform X1 [K09561; EC 2.3.2.27]
123483521: cullin 5 [K10612]
123485655: cullin 4 [K10609]
123486365: ubiquitin-activating enzyme E1-like protein 2 [K10699; EC 6.2.1.45]
123487349: ubiquitin-conjugating enzyme E2 A [K10573; EC 2.3.2.23]
123487864: ubiquitin-conjugating enzyme (huntingtin interacting protein 2) [K04649; EC 2.3.2.23]
123489621: ubiquitin-conjugating enzyme E2 N [K10580; EC 2.3.2.23]
123491260: von Hippel-Lindau disease tumor supressor [K03871]
123492007: ubiquitin-large subunit ribosomal protein L40e [K02927]

The pathway described above: Ubiquitin mediated proteolysis - Coregonus clupeaformis (lake whitefish)
KEGG pathway cclu04120
Class: Genetic Information Processing > Folding, sorting and degradation

Protein ubiquitination plays an important role in eukaryotic cellular processes. It mainly functions as a signal for 26S proteasome dependent protein degradation. The addition of ubiquitin to proteins being degraded is performed by a reaction cascade consisting of three enzymes, named E1 (ubiquitin activating enzyme), E2 (ubiquitin conjugating enzyme), and E3 (ubiquitin ligase). Each E3 has specificity to its substrate, or proteins to be targeted by ubiquitination. Many E3s are discovered in eukaryotes and they are classified into four types: HECT type, U-box type, single RING-finger type, and multi-subunit RING-finger type. Multi-subunit RING-finger E3s are exemplified by cullin-Rbx E3s and APC/C. They consist of a RING-finger-containing subunit (RBX1 or RBX2) that functions to bind E2s, a scaffold-like cullin molecule, adaptor proteins, and a target recognizing subunit that binds substrates.

## Related pathways
Proteasome
